Organism: Malassezia sympodialis ATCC 42132. Proteins placed by automatic annotation (unreviewed entries).

Sub-pathway: lanosterol from farnesyl diphosphate
Step 1 of 3: squalene synthase (EC 2.5.1.21). Genes: MSYG_4190 (A0A1M8ABM7)
  2 (2E,6E)-farnesyl diphosphate + NADPH + H(+) = squalene + 2 diphosphate + NADP(+) [RHEA:32295]
  2 (2E,6E)-farnesyl diphosphate + NADH + H(+) = squalene + 2 diphosphate + NAD(+) [RHEA:32299]
Step 2 of 3: squalene monooxygenase (EC 1.14.14.17). Genes: MSYG_2164 (M5E509)
  squalene + reduced [NADPH--hemoprotein reductase] + O2 = (S)-2,3-epoxysqualene + oxidized [NADPH--hemoprotein reductase] + H2O + H(+) [RHEA:25282]

Pathway: lanosterol biosynthesis (terpene metabolism) in Malassezia sympodialis ATCC 42132.
